Organism: Fusarium proliferatum ET1. Proteins placed by automatic annotation (unreviewed entries).

Sub-pathway: AMP from adenine
Step 1 of 1: adenine phosphoribosyltransferase (EC 2.4.2.7). Genes: FPRO_01636 (A0A1L7UZZ1)
  AMP + diphosphate = 5-phospho-alpha-D-ribose 1-diphosphate + adenine [RHEA:16609]

Sub-pathway: AMP from adenosine
Step 1 of 1: adenosine kinase (EC 2.7.1.20). Genes: FPRO_04696 (A0A1L7VGN0)
  adenosine + ATP = AMP + ADP + H(+) [RHEA:20824]

Pathway: AMP biosynthesis via salvage pathway (purine metabolism) in Fusarium proliferatum ET1.
